One subsystem of AGORA2 Arthrobacter castelli DSM 16402, a genome-scale metabolic model of Arthrobacter castelli DSM 16402, version 2.01: 10 reactions and 13 genes.

1. 2-dehydro-3-deoxy-6-phosphogalactonate aldolase, EC 4.1.2.21
   2-Dehydro-3-deoxy-D-galactonate 6-phosphate <=> Glyceraldehyde 3-phosphate + Pyruvate  (cytosol)
   Genes: g.207043.CDS.4174

2. Tagatose-bisphosphate aldolase, EC 4.1.2.40
   D-Tagatose 1,6-biphosphate <=> Dihydroxyacetone phosphate + Glyceraldehyde 3-phosphate  (cytosol)
   Genes: g.207043.CDS.3080

3. galactose-6-phosphate isomerase, EC 5.3.1.26
   6-Phospho-D-galactose <=> D-Tagatose 6-phosphate  (cytosol)
   Genes: g.207043.CDS.2298

4. Galactitol-1-phosphate dehydrogenase, EC 1.1.1.251
   Galactitol 1-phosphate + NAD+ <=> H+ + NADH + D-Tagatose 6-phosphate  (cytosol)
   Genes: g.207043.CDS.3920 or g.207043.CDS.3920

5. galactonate dehydratase, EC 4.2.1.6
   D-Galactonate => 2-Dehydro-3-deoxy-D-galactonate + H2O  (cytosol)
   Genes: g.207043.CDS.3440 or g.207043.CDS.3440

6. UTP-Glucose-1-Phosphate Uridylyltransferase, EC 2.7.7.9
   D-Glucose 1-phosphate + H+ + UTP <=> Diphosphate + UDPglucose  (cytosol)
   Genes: g.207043.CDS.1024

7. UDPglucose 4-Epimerase, EC 5.1.3.2
   UDPglucose <=> UDP-D-galactose(2-)  (cytosol)
   Genes: g.207043.CDS.1780 or g.207043.CDS.3101 or g.207043.CDS.1947

8. Galactose-1-Phosphate Uridylyltransferase, EC 2.7.7.10, 2.7.7.64
   D-galactopyranose 1-phosphate + H+ + UTP <=> Diphosphate + UDP-D-galactose(2-)  (cytosol)
   Genes: g.207043.CDS.1346

9. b-galactosidase, EC 3.2.1.23
   H2O + Lactose => D-Galactose + D-glucose  (cytosol)
   Genes: (g.207043.CDS.1752 or g.207043.CDS.1598) or (g.207043.CDS.1598 or g.207043.CDS.1752)

10. Galactokinase, EC 2.7.1.6
   ATP + D-Galactose => ADP + D-galactopyranose 1-phosphate + H+  (cytosol)
   Genes: g.207043.CDS.1060

Subsystem: Galactose metabolism